Thiamine diphosphate biosynthesis in Sphaerosporella brunnea

Class: Cofactor biosynthesis. Proteins placed by automatic annotation (unreviewed entries).

Sub-pathway: thiamine diphosphate from thiamine
Step 1 of 1: thiamine diphosphokinase (EC 2.7.6.2). Genes: FN846DRAFT_906942 (A0A5J5EXV7)
  thiamine + ATP = thiamine diphosphate + AMP + H(+) [RHEA:11576]

Sub-pathway: thiamine phosphate from 4-amino-2-methyl-5-diphosphomethylpyrimidine and 4-methyl-5-(2-phosphoethyl)-thiazole
Step 1 of 1: thiamine phosphate synthase (EC 2.5.1.3); hydroxyethylthiazole kinase (EC 2.7.1.50). Genes: FN846DRAFT_779850 (A0A5J5EVQ9)
  2-(2-carboxy-4-methylthiazol-5-yl)ethyl phosphate + 4-amino-2-methyl-5-(diphosphooxymethyl)pyrimidine + 2 H(+) = thiamine phosphate + CO2 + diphosphate [RHEA:47848]
  2-[(2R,5Z)-2-carboxy-4-methylthiazol-5(2H)-ylidene]ethyl phosphate + 4-amino-2-methyl-5-(diphosphooxymethyl)pyrimidine + 2 H(+) = thiamine phosphate + CO2 + diphosphate [RHEA:47844]
  4-methyl-5-(2-phosphooxyethyl)-thiazole + 4-amino-2-methyl-5-(diphosphooxymethyl)pyrimidine + H(+) = thiamine phosphate + diphosphate [RHEA:22328]
  5-(2-hydroxyethyl)-4-methylthiazole + ATP = 4-methyl-5-(2-phosphooxyethyl)-thiazole + ADP + H(+) [RHEA:24212]

Not placed at a step:
Member. Genes: FN846DRAFT_787867 (A0A5J5EDN7)
  N(6)-(pyridoxal phosphate)-L-lysyl-[4-amino-5-hydroxymethyl-2-methylpyrimidine phosphate synthase] + L-histidyl-[4-amino-5-hydroxymethyl-2-methylpyrimidine phosphate synthase] + 2 Fe(3+) + 4 H2O = L-lysyl-[4-amino-5-hydroxymethyl-2-methylpyrimidine phosphate synthase] + (2S)-2-amino-5-hydroxy-4-oxopentanoyl-[4-amino-5-hydroxymethyl-2-methylpyrimidine phosphate synthase] + 4-amino-2-methyl-5-(phosphooxymethyl)pyrimidine + 3-oxopropanoate + 2 Fe(2+) + 2 H(+) [RHEA:65756]
